L-valine biosynthesis in Letharia lupina

Class: Amino-acid biosynthesis. Proteins placed by automatic annotation (unreviewed entries).

Sub-pathway: L-valine from pyruvate
Step 1 of 4: acetolactate synthase (EC 2.2.1.6). Genes: HO133_009505 (A0A8H6CLD3)
  2 pyruvate + H(+) = (2S)-2-acetolactate + CO2 [RHEA:25249]
Step 2 of 4: ketol-acid reductoisomerase (NADP(+)) (EC 1.1.1.86); ketol-acid reductoisomerase [NAD(P)(+)] (EC 1.1.1.383). Genes: HO133_005787 (A0A8H6C7Y7)
  (2R)-2,3-dihydroxy-3-methylbutanoate + NADP(+) = (2S)-2-acetolactate + NADPH + H(+) [RHEA:22068]
  (2R,3R)-2,3-dihydroxy-3-methylpentanoate + NADP(+) = (S)-2-ethyl-2-hydroxy-3-oxobutanoate + NADPH + H(+) [RHEA:13493]
Step 3 of 4: dihydroxy-acid dehydratase (EC 4.2.1.9). Genes: HO133_010311 (A0A8H6CKP8), HO133_009032 (A0A8H6CMX8)
  (2R,3R)-2,3-dihydroxy-3-methylpentanoate = (S)-3-methyl-2-oxopentanoate + H2O [RHEA:27694]
  (2R)-2,3-dihydroxy-3-methylbutanoate = 3-methyl-2-oxobutanoate + H2O [RHEA:24809]

Not placed at a step:
Other members. Genes: HO133_010571 (A0A8H6CI99)
